Glycerolipid metabolism - Penicillium rubens
KEGG pathway pcs00561
Organism: Penicillium rubens (Eukaryotes > Fungi > Ascomycetes > Eurotiomycetes)
Derived from the reference map by orthology, which does not show that the pathway is active here.
Class: Metabolism > Lipid metabolism

Triacylglycerol biosynthesis (module M00089, complete in this genome):
Step 1: sn-Glycerol 3-phosphate => 1-Acyl-sn-glycerol 3-phosphate. sn-Glycerol 3-phosphate + Acyl-CoA <=> 1-Acyl-sn-glycerol 3-phosphate + CoA (R00851, EC 2.3.1.15). Catalysed by glycerol-3-phosphate O-acyltransferase / dihydroxyacetone phosphate acyltransferase: N7525_005643.
Step 2: 1-Acyl-sn-glycerol 3-phosphate => Phosphatidate. Phosphatidate + CoA <=> 1-Acyl-sn-glycerol 3-phosphate + Acyl-CoA (R02241, EC 2.3.1.51). Catalysed by lysophospholipid acyltransferase: N7525_002093; TAG lipase / steryl ester hydrolase / phospholipase A2 / LPA acyltransferase: N7525_010986; 1-acylglycerol-3-phosphate O-acyltransferase: N7525_001297.
Step 3: Phosphatidate => 1,2-Diacyl-sn-glycerol. Phosphatidate + H2O <=> 1,2-Diacyl-sn-glycerol + Orthophosphate (R02239, EC 3.1.3.4). Catalysed by phosphatidate phosphatase LPIN: N7525_010422; diacylglycerol diphosphate phosphatase / phosphatidate phosphatase: N7525_000676, N7525_009905.
Step 4: 1,2-Diacyl-sn-glycerol => Triacylglycerol. Triacylglycerol + CoA <=> 1,2-Diacyl-sn-glycerol + Acyl-CoA (R02251, EC 2.3.1.20). Catalysed by diacylglycerol O-acyltransferase 1: N7525_003710.

Acylglycerol degradation (module M00098, complete in this genome):
Step 1: Triacylglycerol => 1,2-Diacyl-sn-glycerol. Triacylglycerol + H2O <=> 1,2-Diacyl-sn-glycerol + Fatty acid (R02250, EC 3.1.1.3). Catalysed by triacylglycerol lipase: N7525_007784; TAG lipase / steryl ester hydrolase / phospholipase A2 / LPA acyltransferase: N7525_010986; TAG lipase / lysophosphatidylethanolamine acyltransferase: N7525_011465; lipase ATG15: N7525_004250.
Step 2: 1,2-Diacyl-sn-glycerol => 1-Acylglycerol. 1,2-Diacyl-sn-glycerol + H2O <=> 1-Acylglycerol + Fatty acid (R02687, EC 3.1.1.3). Catalysed by triacylglycerol lipase: N7525_007784; TAG lipase / steryl ester hydrolase / phospholipase A2 / LPA acyltransferase: N7525_010986; TAG lipase / lysophosphatidylethanolamine acyltransferase: N7525_011465; lipase ATG15: N7525_004250.
Step 3: 1-Acylglycerol => Glycerol. 1-Acylglycerol + H2O <=> Glycerol + Fatty acid (R01351, EC 3.1.1.23). Catalysed by acylglycerol lipase: N7525_005940; acylglycerol lipase: N7525_009560.

Further reactions:
- sn-Glycerol 3-phosphate => Glycerol. sn-Glycerol 3-phosphate + H2O <=> Glycerol + Orthophosphate (R00841, EC 3.1.3.21). Catalysed by glycerol-1-phosphatase: N7525_011036.
- Glycerol => sn-Glycerol 3-phosphate. ATP + Glycerol <=> ADP + sn-Glycerol 3-phosphate (R00847, EC 2.7.1.30). Catalysed by glycerol kinase: N7525_005033, N7525_005622.
- 1-Acylglycerol => 1,2-Diacyl-sn-glycerol. Acyl-CoA + 1-Acylglycerol <=> CoA + 1,2-Diacyl-sn-glycerol (R03755, EC 2.3.1.22). Catalysed by 2-acylglycerol O-acyltransferase 2: N7525_009302.
- Digalactosyl-diacylglycerol => 1,2-Diacyl-3-beta-D-galactosyl-sn-glycerol. Digalactosyl-diacylglycerol + H2O <=> 1,2-Diacyl-3-beta-D-galactosyl-sn-glycerol + D-Galactose (R04470, EC 3.2.1.22). Catalysed by alpha-galactosidase: N7525_006509, N7525_008026.
- 1,2-Diacyl-sn-glycerol => Triacylglycerol. Phospholipid + 1,2-Diacyl-sn-glycerol <=> Lysophospholipid + Triacylglycerol (R05333, EC 2.3.1.158). Catalysed by phospholipid:diacylglycerol acyltransferase: N7525_001059.
- 1-Acylglycerol => 1,2-Diacyl-sn-glycerol. 2,3-Dehydroacyl-CoA + 1-Acylglycerol <=> CoA + 1,2-Diacyl-sn-glycerol (R03756, EC 2.3.1.22). Catalysed by 2-acylglycerol O-acyltransferase 2: N7525_009302.
- Glycerone => Glycerone phosphate. ATP + Glycerone <=> ADP + Glycerone phosphate (R01011, EC 2.7.1.29). Catalysed by triose/dihydroxyacetone kinase / FAD-AMP lyase (cyclizing): N7525_007459.
- D-Glyceraldehyde <=> D-Glycerate. D-Glyceraldehyde + NAD+ + H2O <=> D-Glycerate + NADH + H+ (R01752, EC 1.2.1.3). Catalysed by aldehyde dehydrogenase (NAD+): N7525_000106, N7525_000110, N7525_000714, N7525_003916, N7525_004431, N7525_004614, N7525_009501, N7525_010133.
- D-Glycerate => 3-Phospho-D-glycerate. ATP + D-Glycerate <=> ADP + 3-Phospho-D-glycerate (R01514, EC 2.7.1.31). Catalysed by D-glycerate 3-kinase: N7525_003571, N7525_004227.
- D-Glycerate => 2-Phospho-D-glycerate. D-Glycerate + ATP <=> 2-Phospho-D-glycerate + ADP (R08572, EC 2.7.1.165). Catalysed by glycerate 2-kinase: N7525_006512.
- Glycerol <=> Glycerone. Glycerol + NADP+ <=> Glycerone + NADPH + H+ (R01039, EC 1.1.1.156). Catalysed by glycerol 2-dehydrogenase (NADP+): N7525_002088.
- Glycerol <=> D-Glyceraldehyde. Glycerol + NADP+ <=> D-Glyceraldehyde + NADPH + H+ (R01041, EC 1.1.1.2). Catalysed by alcohol dehydrogenase (NADP+): N7525_000916, N7525_005301, N7525_007799, N7525_008407, N7525_008842, N7525_011295, N7525_011583.

Modules complete in this genome:
- Acylglycerol degradation (M00098)
- Triacylglycerol biosynthesis (M00089)
